Organism: Legionella massiliensis. Proteins placed by automatic annotation (unreviewed entries).

Sub-pathway: FMN from riboflavin (ATP route)
Step 1 of 1: riboflavin kinase (EC 2.7.1.26); FAD synthase (EC 2.7.7.2). Genes: ribF (BN59_02979, A0A078L071)
  riboflavin + ATP = FMN + ADP + H(+) [RHEA:14357]
  FMN + ATP + H(+) = FAD + diphosphate [RHEA:17237]

Pathway: FMN biosynthesis (cofactor biosynthesis) in Legionella massiliensis.
